EMBL GEMs Loktanella rosea DSM 29591: Fatty acid synthesis
Organism: Loktanella rosea DSM 29591
3 reactions and 2 genes.
The model file names no subsystems; reactions are grouped by the subsystem or pathway that their identifiers have in BiGG, VMH, KEGG or MetaCyc, so a group may be only a fragment of its pathway.

1. B-ketoacyl synthetase (octadecanoate) (KAS13), EC 2.3.1.41
   Acetyl-CoA + 23 H+ + 8 Malonyl-CoA + 16 Nicotinamide adenine dinucleotide phosphate - reduced -> 8 CO2 + 9 Coenzyme A + 7 H2O + 16 Nicotinamide adenine dinucleotide phosphate + Octadecanoate (n-C18:0)  (cytosol)
   Genes: WP_076658523.1 and WP_076658572.1

2. B-ketoacyl synthetase (n-C18:1) (KAS17)
   Acetyl-CoA + 22 H+ + 8 Malonyl-CoA + 15 Nicotinamide adenine dinucleotide phosphate - reduced -> 8 CO2 + 9 Coenzyme A + 7 H2O + 15 Nicotinamide adenine dinucleotide phosphate + Octadecenoate (n-C18:1)  (cytosol)
   Genes: WP_076658523.1 and WP_076658572.1

3. B-ketoacyl synthetase (n-C16:1) (KAS7)
   Acetyl-CoA + 19 H+ + 7 Malonyl-CoA + 13 Nicotinamide adenine dinucleotide phosphate - reduced -> 7 CO2 + 8 Coenzyme A + 6 H2O + Hexadecenoate (n-C16:1) + 13 Nicotinamide adenine dinucleotide phosphate  (cytosol)
   Genes: WP_076658523.1 and WP_076658572.1

Genes: WP_076658523.1, WP_076658572.1